L-phenylalanine biosynthesis in Blautia wexlerae

Class: Amino-acid biosynthesis. Proteins placed by automatic annotation (unreviewed entries).

Sub-pathway: phenylpyruvate from prephenate
Step 1 of 1: prephenate dehydratase (EC 4.2.1.51); chorismate mutase (EC 5.4.99.5). Genes: pheA (BWLFYP14_02402, A0A174J6T2)
  prephenate + H(+) = 3-phenylpyruvate + CO2 + H2O [RHEA:21648]
  chorismate = prephenate [RHEA:13897]
